Organism: Ignavibacteriales bacterium, genome GCA_015709675.1 (Other_Bacteria); 4 of 12 orthologous groups of one pathway present.

- DapF, Diaminopimelate epimerase (COG0253; EC 5.1.1.7): HRU80_06645 (QOJ28571.1, 290 aa)
- LysA, Diaminopimelate decarboxylase (COG0019; EC 4.1.1.20): HRU80_02605 (QOJ27816.1, 426 aa), HRU80_09380 (QOJ29083.1, 429 aa), HRU80_13425 (QOJ29817.1, 447 aa)
- LysX, LysW-2-aminoadipate ligase (COG0189; EC 6.3.2.43): HRU80_05415 (QOJ28343.1, 307 aa), HRU80_14100 (QOJ29938.1, 313 aa)
- Saccharopine reductase, EC 1.5.1.10 (COG1748): HRU80_05725 (QOJ28400.1, 448 aa), HRU80_11370 (QOJ29443.1, 375 aa)
Not found in this genome: MetL1 (COG0527), Asd (COG0136), DapA (COG0329), DapB (COG0289), DapD (COG2171), AbgB (COG1473), ARO8 (COG1167), Lys2b (COG3320)

Pathway or system: Lysine biosynthesis.
